A KEGG organism pathway
Organism: Perognathus longimembris pacificus (Pacific pocket mouse) (Eukaryotes > Animals > Mammals > Rodents)
Derived from the reference map by orthology, which does not show that the pathway is active here.

Interactions and regulation (reference wiring, genes placed by orthology):
- Retinoate/9-cis-Retinoic acid has lost its interaction with the complex of Rarb + Rxra/Rxrb/Rxrg.
- The complex of Rassf1 + Rassf5 has lost its interaction with Stk4.
- 125360604 [CDKN2A] has lost its interaction with the complex of Cdk4/Cdk6 + Ccnd1.
- The complex of Cdk4/Cdk6 + Ccnd1 phosphorylates Rb1.
- Kras activates Rassf1, Pik3cb group (Pik3cb, Pik3ca, Pik3cd, Pik3r2, Pik3r3, Pik3r1) and Braf/Raf1/Araf.
- Rassf1 binds Rassf5.
- Rassf1 has lost its interaction with Ccnd1.
- Pik3cb group activates Phosphatidylinositol-3,4,5-trisphosphate.
- Phosphatidylinositol-3,4,5-trisphosphate activates Akt2 group (Akt2, Akt3, Akt1, 125363440 [AKT]) and Pdpk1.
- Pdpk1 activates Akt2 group by phosphorylation.
- Akt2 group inhibits Bad, Casp9 and Foxo3 by phosphorylation.
- Braf/Raf1/Araf activates Map2k1/Map2k2 by phosphorylation.
- Map2k1/Map2k2 activates Mapk3/Mapk1 by phosphorylation.
- Mapk3/Mapk1 induces expression of Ccnd1.
- E2f1/E2f2/E2f3 dissociates from Rb1.
- Egf activates Egfr and Erbb2.
- Erbb2 activates Grb2 and Pik3cb/Pik3ca/Pik3cd.
- Erbb2 activates Plcg1/Plcg2 by phosphorylation.
- Grb2 activates Sos1/Sos2.
- Sos1/Sos2 activates Hras/Kras/Nras.
- Hras/Kras/Nras activates Braf/Raf1/Araf.
- Plcg1/Plcg2 activates Calcium cation and Diacylglycerol.
- Diacylglycerol activates Prkca/Prkcb/Prkcg.
- Prkca/Prkcb/Prkcg activates Braf/Raf1/Araf.
- Calcium cation activates Prkca/Prkcb/Prkcg.
- Pik3cb/Pik3ca/Pik3cd activates Phosphatidylinositol-3,4,5-trisphosphate.
- Egfr activates Grb2 and Pik3cb/Pik3ca/Pik3cd.
- Egfr activates Plcg1/Plcg2 by phosphorylation.
- Tgfa activates Egfr and Erbb2.
- Hgf activates Met.
- Met activates Grb2 and Pik3cb/Pik3ca/Pik3cd.
- Tp53 has lost its interaction with Cdkn1a, Gadd45g/Gadd45b/Gadd45a, Bax, Bak1, Ddb2 and Polk.
- Eml4/Alk activates Pik3cb/Pik3ca/Pik3cd and Jak3.
- Eml4/Alk indirectly activates Hras/Kras/Nras.
- Jak3 activates Stat3/Stat5b/125366352 [STAT5A] by phosphorylation.
- Kif5c group (Kif5c, Kif5a, Kif5b, Ret) is linked to Hras/Kras/Nras (relation type not given).

Genes:
- Pik3cb (125342393): phosphatidylinositol 4,5-bisphosphate 3-kinase catalytic subunit beta isoform [K00922; EC 2.7.1.153]
- Pik3ca (125351954): phosphatidylinositol 4,5-bisphosphate 3-kinase catalytic subunit alpha isoform [K00922; EC 2.7.1.153]
- Pik3cd (125354550): LOW QUALITY PROTEIN: phosphatidylinositol 4,5-bisphosphate 3-kinase catalytic subunit delta isoform [K00922; EC 2.7.1.153]
- Plcg1 (125353663): 1-phosphatidylinositol 4,5-bisphosphate phosphodiesterase gamma-1 isoform X1 [K01116; EC 3.1.4.11]
- Fhit (125358696): bis(5'-adenosyl)-triphosphatase [K01522; EC 3.6.1.29]
- Cdk4 (125362060): cyclin-dependent kinase 4 [K02089; EC 2.7.11.22]
- Cdk6 (125347003): cyclin-dependent kinase 6 [K02091; EC 2.7.11.22]
- Bad (125362685): bcl2-associated agonist of cell death isoform X1 [K02158]
- Bax (125338870): apoptosis regulator BAX [K02159]
- Pik3r2 (125348916): phosphatidylinositol 3-kinase regulatory subunit beta [K02649]
- Pik3r3 (125355095): phosphatidylinositol 3-kinase regulatory subunit gamma [K02649]
- Pik3r1 (125367817): phosphatidylinositol 3-kinase regulatory subunit alpha isoform X1 [K02649]
- Prkca (125366443): LOW QUALITY PROTEIN: protein kinase C alpha type [K02677; EC 2.7.11.13]
- Hras (125362333): GTPase HRas isoform X1 [K02833]
- Sos1 (125356532): son of sevenless homolog 1 isoform X1 [K03099]
- Sos2 (125363420): son of sevenless homolog 2 isoform X1 [K03099]
- Polk (125367608): DNA polymerase kappa [K03511; EC 2.7.7.7]
- Egf (125341585): pro-epidermal growth factor isoform X1 [K04357]
- Egfr (125346757): epidermal growth factor receptor isoform X1 [K04361; EC 2.7.10.1]
- Grb2 (125365698): growth factor receptor-bound protein 2 isoform X1 [K04364]
- Braf (125347225): serine/threonine-protein kinase B-raf isoform X1 [K04365; EC 2.7.11.1]
- Raf1 (125358819): RAF proto-oncogene serine/threonine-protein kinase isoform X1 [K04366; EC 2.7.11.1]
- Map2k1 (125340362): dual specificity mitogen-activated protein kinase kinase 1 [K04368; EC 2.7.12.2]
- Map2k2 (125348606): dual specificity mitogen-activated protein kinase kinase 2 [K04369; EC 2.7.12.2]
- Mapk3 (125340801): mitogen-activated protein kinase 3 [K04371; EC 2.7.11.24]
- Mapk1 (125349325): mitogen-activated protein kinase 1 [K04371; EC 2.7.11.24]
- Casp9 (125354603): caspase-9 [K04399; EC 3.4.22.62]
- Gadd45g (125346769): growth arrest and DNA damage-inducible protein GADD45 gamma [K04402]
- Gadd45b (125348658): growth arrest and DNA damage-inducible protein GADD45 beta [K04402]
- Gadd45a (125355283): growth arrest and DNA damage-inducible protein GADD45 alpha [K04402]
- Stk4 (125353820): serine/threonine-protein kinase 4 [K04411]
- Tp53 (125365886): cellular tumor antigen p53 [K04451]
- Akt2 (125338979): RAC-beta serine/threonine-protein kinase [K04456; EC 2.7.11.1]
- Akt3 (125359645): RAC-gamma serine/threonine-protein kinase isoform X1 [K04456; EC 2.7.11.1]
- 125363440: RAC serine/threonine-protein kinase [K04456; EC 2.7.11.1]
- Akt1 (125363452): RAC-alpha serine/threonine-protein kinase [K04456; EC 2.7.11.1]
- Ccnd1 (125362637): G1/S-specific cyclin-D1 [K04503]
- Stat3 (125366353): signal transducer and activator of transcription 3 isoform X1 [K04692]
- Erbb2 (125365164): receptor tyrosine-protein kinase erbB-2 isoform X1 [K05083; EC 2.7.10.1]
- Met (125347055): hepatocyte growth factor receptor isoform X1 [K05099; EC 2.7.10.1]
- Alk (125356598): anaplastic lymphoma kinase [K05119; EC 2.7.10.1]
- Ret (125344289): proto-oncogene tyrosine-protein kinase receptor Ret [K05126; EC 2.7.10.1]
- Hgf (125346953): hepatocyte growth factor isoform X1 [K05460]
- Plcg2 (125357867): LOW QUALITY PROTEIN: 1-phosphatidylinositol 4,5-bisphosphate phosphodiesterase gamma-2 [K05859; EC 3.1.4.11]
- Pdpk1 (125341041): 3-phosphoinositide-dependent protein kinase 1 isoform X1 [K06276; EC 2.7.11.1]
- Rb1 (125348277): retinoblastoma-associated protein isoform X1 [K06618]
- E2f3 (125352980): transcription factor E2F3 isoform X1 [K06620]
- 125360604: cyclin-dependent kinase inhibitor 2A [K06621]
- Cdkn1a (125352645): cyclin-dependent kinase inhibitor 1 [K06625]
- Kras (125342925): GTPase KRas isoform X1 [K07827]
- Nras (125355453): GTPase NRas [K07828]
- Rassf5 (125359470): Ras association domain-containing protein 5 [K08015]
- Rxra (125350952): LOW QUALITY PROTEIN: retinoic acid receptor RXR-alpha [K08524]
- Rxrb (125352712): retinoic acid receptor RXR-beta isoform X1 [K08525]
- Rxrg (125359173): retinoic acid receptor RXR-gamma isoform X1 [K08526]
- Rarb (125358665): retinoic acid receptor beta [K08528]
- Tgfa (125356867): protransforming growth factor alpha isoform X1 [K08774]
- Araf (125343344): serine/threonine-protein kinase A-Raf [K08845; EC 2.7.11.1]
- E2f2 (125354710): transcription factor E2F2 [K09389]
- Foxo3 (125357071): forkhead box protein O3 [K09408]
- Rassf1 (125342687): Ras association domain-containing protein 1 [K09850]
- Ddb2 (125362234): DNA damage-binding protein 2 isoform X1 [K10140]
- Kif5c (125350691): kinesin heavy chain [K10396; EC 5.6.1.3]
- Kif5a (125362201): kinesin heavy chain [K10396; EC 5.6.1.3]
- Kif5b (125366707): kinesin-1 heavy chain [K10396; EC 5.6.1.3]
- Jak3 (125348908): tyrosine-protein kinase JAK3 isoform X1 [K11218; EC 2.7.10.2]
- 125366352: signal transducer and activator of transcription 5A [K11223]
- Stat5b (125365131): signal transducer and activator of transcription 5B isoform X1 [K11224]
- Bak1 (125352692): bcl-2 homologous antagonist/killer [K14021]
- Eml4 (125356514): echinoderm microtubule-associated protein-like 4 isoform X1 [K15420]
- E2f1 (125352360): transcription factor E2F1 [K17454]
- Prkcb (125340531): protein kinase C beta type isoform X1 [K19662; EC 2.7.11.13]
- Prkcg (125338673): protein kinase C gamma type [K19663; EC 2.7.11.13]

This pathway is Non-small cell lung cancer - Perognathus longimembris pacificus (Pacific pocket mouse).
KEGG pathway plop05223
Class: Human Diseases > Cancer: specific types
